# Protein modification > phosphorylation > TKL protein kinase superfamily > protein kinase (L-lectin)

Organism: Arabidopsis thaliana
Source: MapMan bin assignment (PLAZA 5.0)

Genes assigned to this bin (50):
AT3G45410, AT3G45390, AT5G42120, AT5G59260, AT5G60320, AT5G03350, AT5G60280, AT3G59740, AT4G04960, AT1G70130, AT1G15530, AT5G65600, AT1G53070, AT2G43690, AT4G02410, AT5G55830, AT3G08870, AT3G53380, AT5G59270, RLK, AT5G06740, AT1G53080, AT3G45330, AT2G29220, AT4G02420,
AT3G15356, AT2G43700, AT4G29050, AT5G10530, AT3G59730, LECRKA4.2, AT5G60310, AT5G03140, AT3G46760, AT3G16530, HLECRK, AT4G28350, AT3G53810, AT5G60270, AT2G29250, LECRKA4.3, LECRKA4.1, AT3G45440, AT3G45430, AT3G59750, LecRK-I.9, AT1G07460, AT3G55550, AT3G45420, AT1G70110

Identifier: 18.4.1.19
Parent bin: Protein modification > phosphorylation > TKL protein kinase superfamily
